Organism: Lupinus albus
Source: MapMan bin assignment (PLAZA 5.0)

Genes assigned to this bin (16):
Lalb_Chr22g0360851, Lalb_Chr01g0023691, Lalb_Chr02g0148671, Lalb_Chr04g0248021, Lalb_Chr18g0045091, Lalb_Chr00c48g0412751, Lalb_Chr07g0184541, Lalb_Chr11g0068301, Lalb_Chr10g0103761, Lalb_Chr24g0402791, Lalb_Chr21g0304691, Lalb_Chr04g0254331, Lalb_Chr04g0251781, Lalb_Chr14g0362671, Lalb_Chr11g0070041, Lalb_Chr06g0167971

MapMan bin: Protein modification > phosphorylation > STE protein kinase superfamily > protein kinase (MAP3K-WNK)
Identifier: 18.4.2.4
Parent bin: Protein modification > phosphorylation > STE protein kinase superfamily
